# Thhalv10004501m.g targets

Organism: Eutrema salsugineum
Source: PlantRegMap
Method: promoter motif matches that lie in conserved elements or pass the FunTFBS conservation filter

Targets with a functional binding site (FunTFBS) (67):
Thhalv10015752m.g, Thhalv10006560m.g, Thhalv10017201m.g, Thhalv10020627m.g, Thhalv10010945m.g, Thhalv10014366m.g, Thhalv10005774m.g, Thhalv10010935m.g, Thhalv10028748m.g, Thhalv10023236m.g, Thhalv10009583m.g, Thhalv10009109m.g, Thhalv10013280m.g, Thhalv10019788m.g, Thhalv10019918m.g, Thhalv10027536m.g, Thhalv10015654m.g, Thhalv10009929m.g, Thhalv10007237m.g, Thhalv10019679m.g, Thhalv10028311m.g, Thhalv10020438m.g, Thhalv10011063m.g, Thhalv10002754m.g, Thhalv10013703m.g,
Thhalv10027243m.g, Thhalv10004575m.g, Thhalv10002484m.g, Thhalv10018178m.g, Thhalv10024033m.g, Thhalv10015823m.g, Thhalv10028928m.g, Thhalv10015404m.g, Thhalv10025674m.g, Thhalv10020581m.g, Thhalv10019640m.g, Thhalv10024790m.g, Thhalv10017566m.g, Thhalv10001561m.g, Thhalv10005409m.g, Thhalv10015819m.g, Thhalv10022366m.g, Thhalv10002839m.g, Thhalv10015511m.g, Thhalv10025949m.g, Thhalv10021600m.g, Thhalv10005874m.g, Thhalv10015202m.g, Thhalv10011189m.g, Thhalv10011169m.g,
Thhalv10019777m.g, Thhalv10002649m.g, Thhalv10027294m.g, Thhalv10006679m.g, Thhalv10025029m.g, Thhalv10000397m.g, Thhalv10006940m.g, Thhalv10014685m.g, Thhalv10027494m.g, Thhalv10006215m.g, Thhalv10023213m.g, Thhalv10001221m.g, Thhalv10023136m.g, Thhalv10002947m.g, Thhalv10022793m.g, Thhalv10028235m.g, Thhalv10005423m.g

Targets with a motif in a conserved element (188):
Thhalv10000180m.g, Thhalv10000325m.g, Thhalv10000798m.g, Thhalv10001001m.g, Thhalv10001313m.g, Thhalv10001762m.g, Thhalv10002285m.g, Thhalv10002481m.g, Thhalv10002544m.g, Thhalv10002690m.g, Thhalv10002957m.g, Thhalv10002987m.g, Thhalv10003336m.g, Thhalv10003405m.g, Thhalv10003508m.g, Thhalv10003709m.g, Thhalv10003731m.g, Thhalv10004197m.g, Thhalv10004200m.g, Thhalv10004257m.g, Thhalv10004369m.g, Thhalv10004371m.g, Thhalv10004405m.g, Thhalv10004770m.g, Thhalv10004800m.g,
Thhalv10004912m.g, Thhalv10005007m.g, Thhalv10005255m.g, Thhalv10005280m.g, Thhalv10005355m.g, Thhalv10005503m.g, Thhalv10005554m.g, Thhalv10005637m.g, Thhalv10005769m.g, Thhalv10005888m.g, Thhalv10006401m.g, Thhalv10006630m.g, Thhalv10007002m.g, Thhalv10007205m.g, Thhalv10007231m.g, Thhalv10007749m.g, Thhalv10007833m.g, Thhalv10007842m.g, Thhalv10008017m.g, Thhalv10008196m.g, Thhalv10008249m.g, Thhalv10008283m.g, Thhalv10009123m.g, Thhalv10009145m.g, Thhalv10009244m.g,
Thhalv10009251m.g, Thhalv10009299m.g, Thhalv10009305m.g, Thhalv10009350m.g, Thhalv10009500m.g, Thhalv10009533m.g, Thhalv10009633m.g, Thhalv10009687m.g, Thhalv10009737m.g, Thhalv10009812m.g, Thhalv10010079m.g, Thhalv10010221m.g, Thhalv10010244m.g, Thhalv10010325m.g, Thhalv10010542m.g, Thhalv10010657m.g, Thhalv10010783m.g, Thhalv10010985m.g, Thhalv10011369m.g, Thhalv10011678m.g, Thhalv10011748m.g, Thhalv10011917m.g, Thhalv10012039m.g, Thhalv10012474m.g, Thhalv10012719m.g,
Thhalv10012811m.g, Thhalv10012943m.g, Thhalv10013054m.g, Thhalv10013086m.g, Thhalv10013331m.g, Thhalv10013523m.g, Thhalv10013549m.g, Thhalv10013637m.g, Thhalv10013762m.g, Thhalv10014015m.g, Thhalv10014060m.g, Thhalv10014167m.g, Thhalv10014837m.g, Thhalv10014884m.g, Thhalv10014961m.g, Thhalv10015105m.g, Thhalv10015291m.g, Thhalv10015370m.g, Thhalv10015474m.g, Thhalv10015775m.g, Thhalv10015806m.g, Thhalv10015832m.g, Thhalv10016097m.g, Thhalv10016177m.g, Thhalv10016439m.g,
Thhalv10016484m.g, Thhalv10016501m.g, Thhalv10016695m.g, Thhalv10016753m.g, Thhalv10016972m.g, Thhalv10016999m.g, Thhalv10017011m.g, Thhalv10017124m.g, Thhalv10017489m.g, Thhalv10017551m.g, Thhalv10017681m.g, Thhalv10017706m.g, Thhalv10017852m.g, Thhalv10017867m.g, Thhalv10017969m.g, Thhalv10018168m.g, Thhalv10018832m.g, Thhalv10018872m.g, Thhalv10018890m.g, Thhalv10019045m.g, Thhalv10019290m.g, Thhalv10019436m.g, Thhalv10019543m.g, Thhalv10020212m.g, Thhalv10020372m.g,
Thhalv10020418m.g, Thhalv10020444m.g, Thhalv10020656m.g, Thhalv10020716m.g, Thhalv10020764m.g, Thhalv10020930m.g, Thhalv10020937m.g, Thhalv10021179m.g, Thhalv10021280m.g, Thhalv10021384m.g, Thhalv10021469m.g, Thhalv10021676m.g, Thhalv10021719m.g, Thhalv10021824m.g, Thhalv10021930m.g, Thhalv10022080m.g, Thhalv10022099m.g, Thhalv10022958m.g, Thhalv10022991m.g, Thhalv10023097m.g, Thhalv10023177m.g, Thhalv10023187m.g, Thhalv10023270m.g, Thhalv10023336m.g, Thhalv10023375m.g,
Thhalv10023569m.g, Thhalv10023767m.g, Thhalv10024369m.g, Thhalv10024426m.g, Thhalv10024427m.g, Thhalv10024557m.g, Thhalv10024591m.g, Thhalv10024592m.g, Thhalv10024599m.g, Thhalv10025260m.g, Thhalv10025368m.g, Thhalv10025403m.g, Thhalv10025482m.g, Thhalv10025608m.g, Thhalv10025912m.g, Thhalv10026256m.g, Thhalv10026505m.g, Thhalv10026789m.g, Thhalv10026857m.g, Thhalv10027129m.g, Thhalv10027273m.g, Thhalv10027474m.g, Thhalv10027534m.g, Thhalv10027540m.g, Thhalv10027608m.g,
Thhalv10027786m.g, Thhalv10027940m.g, Thhalv10027984m.g, Thhalv10028112m.g, Thhalv10028148m.g, Thhalv10028507m.g, Thhalv10028861m.g, Thhalv10028913m.g, Thhalv10028969m.g, Thhalv10029282m.g, Thhalv10029327m.g, Thhalv10029363m.g, Thhalv10029488m.g
